Sme2.5_00015.1_g00011.1 targets
Solanum melongena, PlantRegMap

Method: promoter scan with the factor's binding motif, no further support

Genes with the motif in their promoter (1151):
Sme2.5_00002.1_g00024.1, Sme2.5_00005.1_g00003.1, Sme2.5_00005.1_g00009.1, Sme2.5_00010.1_g00002.1, Sme2.5_00013.1_g00023.1, Sme2.5_00013.1_g00024.1, Sme2.5_00015.1_g00011.1, Sme2.5_00016.1_g00001.1, Sme2.5_00017.1_g00038.1, Sme2.5_00019.1_g00005.1, Sme2.5_00019.1_g00012.1, Sme2.5_00021.1_g00023.1, Sme2.5_00025.1_g00022.1, Sme2.5_00026.1_g00016.1, Sme2.5_00028.1_g00018.1, Sme2.5_00031.1_g00021.1, Sme2.5_00033.1_g00012.1, Sme2.5_00041.1_g00020.1, Sme2.5_00044.1_g00025.1, Sme2.5_00049.1_g00022.1, Sme2.5_00050.1_g00002.1, Sme2.5_00050.1_g00005.1, Sme2.5_00051.1_g00001.1, Sme2.5_00054.1_g00015.1, Sme2.5_00063.1_g00006.1,
Sme2.5_00063.1_g00020.1, Sme2.5_00065.1_g00002.1, Sme2.5_00077.1_g00019.1, Sme2.5_00089.1_g00002.1, Sme2.5_00089.1_g00003.1, Sme2.5_00099.1_g00002.1, Sme2.5_00099.1_g00011.1, Sme2.5_00100.1_g00005.1, Sme2.5_00102.1_g00008.1, Sme2.5_00103.1_g00023.1, Sme2.5_00105.1_g00022.1, Sme2.5_00111.1_g00017.1, Sme2.5_00111.1_g00018.1, Sme2.5_00113.1_g00017.1, Sme2.5_00118.1_g00038.1, Sme2.5_00127.1_g00016.1, Sme2.5_00127.1_g00017.1, Sme2.5_00130.1_g00021.1, Sme2.5_00131.1_g00001.1, Sme2.5_00131.1_g00002.1, Sme2.5_00132.1_g00010.1, Sme2.5_00134.1_g00013.1, Sme2.5_00146.1_g00010.1, Sme2.5_00150.1_g00015.1, Sme2.5_00166.1_g00023.1,
Sme2.5_00168.1_g00017.1, Sme2.5_00170.1_g00020.1, Sme2.5_00171.1_g00015.1, Sme2.5_00180.1_g00004.1, Sme2.5_00180.1_g00005.1, Sme2.5_00182.1_g00010.1, Sme2.5_00182.1_g00018.1, Sme2.5_00185.1_g00004.1, Sme2.5_00195.1_g00006.1, Sme2.5_00198.1_g00006.1, Sme2.5_00200.1_g00014.1, Sme2.5_00207.1_g00002.1, Sme2.5_00211.1_g00007.1, Sme2.5_00216.1_g00003.1, Sme2.5_00219.1_g00009.1, Sme2.5_00225.1_g00011.1, Sme2.5_00238.1_g00014.1, Sme2.5_00239.1_g00026.1, Sme2.5_00241.1_g00005.1, Sme2.5_00243.1_g00007.1, Sme2.5_00245.1_g00013.1, Sme2.5_00251.1_g00009.1, Sme2.5_00251.1_g00010.1, Sme2.5_00252.1_g00016.1, Sme2.5_00254.1_g00019.1,
Sme2.5_00260.1_g00014.1, Sme2.5_00268.1_g00004.1, Sme2.5_00274.1_g00001.1, Sme2.5_00274.1_g00003.1, Sme2.5_00277.1_g00003.1, Sme2.5_00282.1_g00012.1, Sme2.5_00285.1_g00004.1, Sme2.5_00288.1_g00007.1, Sme2.5_00289.1_g00011.1, Sme2.5_00289.1_g00013.1, Sme2.5_00291.1_g00006.1, Sme2.5_00298.1_g00017.1, Sme2.5_00299.1_g00004.1, Sme2.5_00301.1_g00012.1, Sme2.5_00306.1_g00014.1, Sme2.5_00307.1_g00012.1, Sme2.5_00324.1_g00003.1, Sme2.5_00329.1_g00001.1, Sme2.5_00337.1_g00016.1, Sme2.5_00340.1_g00014.1, Sme2.5_00341.1_g00007.1, Sme2.5_00341.1_g00015.1, Sme2.5_00342.1_g00011.1, Sme2.5_00344.1_g00001.1, Sme2.5_00345.1_g00006.1,
Sme2.5_00346.1_g00008.1, Sme2.5_00346.1_g00010.1, Sme2.5_00349.1_g00007.1, Sme2.5_00358.1_g00001.1, Sme2.5_00365.1_g00009.1, Sme2.5_00369.1_g00004.1, Sme2.5_00372.1_g00015.1, Sme2.5_00375.1_g00006.1, Sme2.5_00376.1_g00003.1, Sme2.5_00377.1_g00011.1, Sme2.5_00377.1_g00014.1, Sme2.5_00377.1_g00015.1, Sme2.5_00377.1_g00016.1, Sme2.5_00382.1_g00012.1, Sme2.5_00383.1_g00003.1, Sme2.5_00384.1_g00010.1, Sme2.5_00385.1_g00004.1, Sme2.5_00387.1_g00012.1, Sme2.5_00391.1_g00013.1, Sme2.5_00392.1_g00002.1, Sme2.5_00396.1_g00016.1, Sme2.5_00404.1_g00005.1, Sme2.5_00404.1_g00006.1, Sme2.5_00407.1_g00003.1, Sme2.5_00430.1_g00013.1,
Sme2.5_00440.1_g00013.1, Sme2.5_00449.1_g00013.1, Sme2.5_00451.1_g00004.1, Sme2.5_00481.1_g00006.1, Sme2.5_00499.1_g00028.1, Sme2.5_00499.1_g00031.1, Sme2.5_00503.1_g00014.1, Sme2.5_00507.1_g00003.1, Sme2.5_00513.1_g00003.1, Sme2.5_00515.1_g00011.1, Sme2.5_00519.1_g00010.1, Sme2.5_00519.1_g00014.1, Sme2.5_00519.1_g00019.1, Sme2.5_00523.1_g00004.1, Sme2.5_00523.1_g00015.1, Sme2.5_00524.1_g00010.1, Sme2.5_00528.1_g00016.1, Sme2.5_00530.1_g00002.1, Sme2.5_00530.1_g00006.1, Sme2.5_00534.1_g00007.1, Sme2.5_00534.1_g00012.1, Sme2.5_00540.1_g00002.1, Sme2.5_00541.1_g00003.1, Sme2.5_00548.1_g00006.1, Sme2.5_00549.1_g00013.1,
Sme2.5_00555.1_g00004.1, Sme2.5_00561.1_g00015.1, Sme2.5_00563.1_g00005.1, Sme2.5_00563.1_g00019.1, Sme2.5_00566.1_g00006.1, Sme2.5_00568.1_g00004.1, Sme2.5_00576.1_g00001.1, Sme2.5_00577.1_g00013.1, Sme2.5_00584.1_g00009.1, Sme2.5_00589.1_g00011.1, Sme2.5_00590.1_g00001.1, Sme2.5_00590.1_g00007.1, Sme2.5_00593.1_g00012.1, Sme2.5_00594.1_g00004.1, Sme2.5_00594.1_g00014.1, Sme2.5_00596.1_g00010.1, Sme2.5_00600.1_g00017.1, Sme2.5_00601.1_g00006.1, Sme2.5_00602.1_g00009.1, Sme2.5_00603.1_g00005.1, Sme2.5_00618.1_g00008.1, Sme2.5_00622.1_g00014.1, Sme2.5_00625.1_g00008.1, Sme2.5_00625.1_g00014.1, Sme2.5_00628.1_g00008.1,
Sme2.5_00632.1_g00006.1, Sme2.5_00637.1_g00001.1, Sme2.5_00643.1_g00012.1, Sme2.5_00649.1_g00010.1, Sme2.5_00650.1_g00013.1, Sme2.5_00653.1_g00011.1, Sme2.5_00661.1_g00003.1, Sme2.5_00667.1_g00010.1, Sme2.5_00671.1_g00011.1, Sme2.5_00672.1_g00008.1, Sme2.5_00679.1_g00007.1, Sme2.5_00681.1_g00007.1, Sme2.5_00687.1_g00014.1, Sme2.5_00687.1_g00016.1, Sme2.5_00687.1_g00031.1, Sme2.5_00687.1_g00032.1, Sme2.5_00691.1_g00001.1, Sme2.5_00691.1_g00005.1, Sme2.5_00696.1_g00012.1, Sme2.5_00704.1_g00007.1, Sme2.5_00706.1_g00014.1, Sme2.5_00734.1_g00010.1, Sme2.5_00735.1_g00016.1, Sme2.5_00739.1_g00004.1, Sme2.5_00743.1_g00003.1,
Sme2.5_00744.1_g00008.1, Sme2.5_00747.1_g00004.1, Sme2.5_00756.1_g00004.1, Sme2.5_00775.1_g00004.1, Sme2.5_00776.1_g00003.1, Sme2.5_00777.1_g00010.1, Sme2.5_00787.1_g00011.1, Sme2.5_00800.1_g00007.1, Sme2.5_00802.1_g00003.1, Sme2.5_00810.1_g00009.1, Sme2.5_00810.1_g00013.1, Sme2.5_00815.1_g00011.1, Sme2.5_00821.1_g00010.1, Sme2.5_00821.1_g00011.1, Sme2.5_00827.1_g00007.1, Sme2.5_00829.1_g00012.1, Sme2.5_00831.1_g00005.1, Sme2.5_00840.1_g00006.1, Sme2.5_00845.1_g00009.1, Sme2.5_00856.1_g00004.1, Sme2.5_00859.1_g00006.1, Sme2.5_00859.1_g00012.1, Sme2.5_00863.1_g00002.1, Sme2.5_00870.1_g00004.1, Sme2.5_00877.1_g00002.1,
Sme2.5_00880.1_g00007.1, Sme2.5_00883.1_g00007.1, Sme2.5_00894.1_g00010.1, Sme2.5_00901.1_g00002.1, Sme2.5_00906.1_g00005.1, Sme2.5_00907.1_g00011.1, Sme2.5_00920.1_g00011.1, Sme2.5_00925.1_g00013.1, Sme2.5_00927.1_g00002.1, Sme2.5_00930.1_g00007.1, Sme2.5_00931.1_g00003.1, Sme2.5_00940.1_g00011.1, Sme2.5_00945.1_g00007.1, Sme2.5_00957.1_g00006.1, Sme2.5_00968.1_g00008.1, Sme2.5_00971.1_g00002.1, Sme2.5_00975.1_g00007.1, Sme2.5_00979.1_g00015.1, Sme2.5_00990.1_g00001.1, Sme2.5_01002.1_g00006.1, Sme2.5_01007.1_g00006.1, Sme2.5_01015.1_g00003.1, Sme2.5_01017.1_g00006.1, Sme2.5_01020.1_g00010.1, Sme2.5_01034.1_g00011.1,
Sme2.5_01040.1_g00007.1, Sme2.5_01045.1_g00004.1, Sme2.5_01059.1_g00011.1, Sme2.5_01067.1_g00005.1, Sme2.5_01078.1_g00008.1, Sme2.5_01096.1_g00010.1, Sme2.5_01096.1_g00013.1, Sme2.5_01099.1_g00011.1, Sme2.5_01101.1_g00007.1, Sme2.5_01113.1_g00007.1, Sme2.5_01122.1_g00005.1, Sme2.5_01139.1_g00007.1, Sme2.5_01154.1_g00004.1, Sme2.5_01155.1_g00004.1, Sme2.5_01155.1_g00012.1, Sme2.5_01157.1_g00004.1, Sme2.5_01160.1_g00010.1, Sme2.5_01172.1_g00011.1, Sme2.5_01174.1_g00003.1, Sme2.5_01175.1_g00012.1, Sme2.5_01177.1_g00009.1, Sme2.5_01191.1_g00002.1, Sme2.5_01200.1_g00006.1, Sme2.5_01201.1_g00002.1, Sme2.5_01204.1_g00007.1,
Sme2.5_01210.1_g00006.1, Sme2.5_01210.1_g00011.1, Sme2.5_01211.1_g00004.1, Sme2.5_01211.1_g00007.1, Sme2.5_01212.1_g00006.1, Sme2.5_01215.1_g00006.1, Sme2.5_01219.1_g00002.1, Sme2.5_01227.1_g00002.1, Sme2.5_01241.1_g00013.1, Sme2.5_01249.1_g00001.1, Sme2.5_01250.1_g00012.1, Sme2.5_01255.1_g00004.1, Sme2.5_01257.1_g00006.1, Sme2.5_01317.1_g00007.1, Sme2.5_01317.1_g00008.1, Sme2.5_01319.1_g00008.1, Sme2.5_01323.1_g00003.1, Sme2.5_01329.1_g00003.1, Sme2.5_01329.1_g00007.1, Sme2.5_01336.1_g00003.1, Sme2.5_01336.1_g00013.1, Sme2.5_01339.1_g00012.1, Sme2.5_01351.1_g00009.1, Sme2.5_01367.1_g00003.1, Sme2.5_01380.1_g00008.1,
Sme2.5_01385.1_g00013.1, Sme2.5_01391.1_g00010.1, Sme2.5_01394.1_g00014.1, Sme2.5_01401.1_g00001.1, Sme2.5_01415.1_g00005.1, Sme2.5_01437.1_g00004.1, Sme2.5_01442.1_g00010.1, Sme2.5_01446.1_g00007.1, Sme2.5_01477.1_g00009.1, Sme2.5_01490.1_g00003.1, Sme2.5_01497.1_g00002.1, Sme2.5_01500.1_g00001.1, Sme2.5_01504.1_g00004.1, Sme2.5_01510.1_g00006.1, Sme2.5_01518.1_g00012.1, Sme2.5_01519.1_g00002.1, Sme2.5_01520.1_g00001.1, Sme2.5_01524.1_g00001.1, Sme2.5_01555.1_g00002.1, Sme2.5_01556.1_g00008.1, Sme2.5_01558.1_g00002.1, Sme2.5_01561.1_g00003.1, Sme2.5_01561.1_g00009.1, Sme2.5_01566.1_g00001.1, Sme2.5_01568.1_g00003.1,
Sme2.5_01586.1_g00008.1, Sme2.5_01594.1_g00007.1, Sme2.5_01599.1_g00004.1, Sme2.5_01600.1_g00005.1, Sme2.5_01604.1_g00003.1, Sme2.5_01628.1_g00011.1, Sme2.5_01628.1_g00012.1, Sme2.5_01632.1_g00005.1, Sme2.5_01634.1_g00007.1, Sme2.5_01649.1_g00014.1, Sme2.5_01650.1_g00004.1, Sme2.5_01659.1_g00014.1, Sme2.5_01665.1_g00005.1, Sme2.5_01666.1_g00004.1, Sme2.5_01671.1_g00003.1, Sme2.5_01681.1_g00018.1, Sme2.5_01690.1_g00006.1, Sme2.5_01696.1_g00003.1, Sme2.5_01697.1_g00006.1, Sme2.5_01698.1_g00007.1, Sme2.5_01707.1_g00004.1, Sme2.5_01734.1_g00001.1, Sme2.5_01735.1_g00001.1, Sme2.5_01738.1_g00004.1, Sme2.5_01741.1_g00012.1,
Sme2.5_01741.1_g00013.1, Sme2.5_01749.1_g00002.1, Sme2.5_01771.1_g00004.1, Sme2.5_01774.1_g00013.1, Sme2.5_01785.1_g00009.1, Sme2.5_01789.1_g00006.1, Sme2.5_01801.1_g00002.1, Sme2.5_01814.1_g00009.1, Sme2.5_01817.1_g00005.1, Sme2.5_01828.1_g00005.1, Sme2.5_01842.1_g00007.1, Sme2.5_01847.1_g00004.1, Sme2.5_01851.1_g00003.1, Sme2.5_01857.1_g00002.1, Sme2.5_01867.1_g00001.1, Sme2.5_01886.1_g00003.1, Sme2.5_01887.1_g00005.1, Sme2.5_01892.1_g00004.1, Sme2.5_01892.1_g00005.1, Sme2.5_01900.1_g00002.1, Sme2.5_01904.1_g00010.1, Sme2.5_01907.1_g00005.1, Sme2.5_01921.1_g00007.1, Sme2.5_01921.1_g00008.1, Sme2.5_01930.1_g00003.1,
Sme2.5_01930.1_g00009.1, Sme2.5_01936.1_g00008.1, Sme2.5_01937.1_g00007.1, Sme2.5_01943.1_g00015.1, Sme2.5_01961.1_g00006.1, Sme2.5_01971.1_g00013.1, Sme2.5_01971.1_g00015.1, Sme2.5_01980.1_g00006.1, Sme2.5_01980.1_g00007.1, Sme2.5_01980.1_g00014.1, Sme2.5_01984.1_g00007.1, Sme2.5_01994.1_g00011.1, Sme2.5_01996.1_g00004.1, Sme2.5_02004.1_g00008.1, Sme2.5_02015.1_g00011.1, Sme2.5_02016.1_g00006.1, Sme2.5_02027.1_g00009.1, Sme2.5_02029.1_g00008.1, Sme2.5_02036.1_g00002.1, Sme2.5_02036.1_g00003.1, Sme2.5_02051.1_g00008.1, Sme2.5_02052.1_g00001.1, Sme2.5_02055.1_g00002.1, Sme2.5_02062.1_g00009.1, Sme2.5_02070.1_g00001.1,
Sme2.5_02070.1_g00007.1, Sme2.5_02076.1_g00010.1, Sme2.5_02083.1_g00009.1, Sme2.5_02096.1_g00003.1, Sme2.5_02107.1_g00001.1, Sme2.5_02111.1_g00003.1, Sme2.5_02114.1_g00007.1, Sme2.5_02119.1_g00001.1, Sme2.5_02123.1_g00004.1, Sme2.5_02142.1_g00004.1, Sme2.5_02154.1_g00006.1, Sme2.5_02156.1_g00002.1, Sme2.5_02157.1_g00004.1, Sme2.5_02157.1_g00005.1, Sme2.5_02158.1_g00008.1, Sme2.5_02167.1_g00008.1, Sme2.5_02193.1_g00006.1, Sme2.5_02206.1_g00009.1, Sme2.5_02232.1_g00003.1, Sme2.5_02244.1_g00003.1, Sme2.5_02248.1_g00011.1, Sme2.5_02248.1_g00013.1, Sme2.5_02252.1_g00003.1, Sme2.5_02259.1_g00006.1, Sme2.5_02264.1_g00007.1,
Sme2.5_02267.1_g00010.1, Sme2.5_02267.1_g00011.1, Sme2.5_02272.1_g00009.1, Sme2.5_02284.1_g00010.1, Sme2.5_02304.1_g00006.1, Sme2.5_02312.1_g00004.1, Sme2.5_02312.1_g00008.1, Sme2.5_02324.1_g00005.1, Sme2.5_02326.1_g00003.1, Sme2.5_02346.1_g00005.1, Sme2.5_02347.1_g00002.1, Sme2.5_02348.1_g00005.1, Sme2.5_02355.1_g00003.1, Sme2.5_02357.1_g00002.1, Sme2.5_02357.1_g00004.1, Sme2.5_02361.1_g00003.1, Sme2.5_02383.1_g00002.1, Sme2.5_02386.1_g00007.1, Sme2.5_02400.1_g00008.1, Sme2.5_02401.1_g00003.1, Sme2.5_02404.1_g00001.1, Sme2.5_02416.1_g00004.1, Sme2.5_02420.1_g00008.1, Sme2.5_02427.1_g00005.1, Sme2.5_02446.1_g00001.1,
Sme2.5_02478.1_g00004.1, Sme2.5_02483.1_g00006.1, Sme2.5_02484.1_g00005.1, Sme2.5_02484.1_g00006.1, Sme2.5_02486.1_g00012.1, Sme2.5_02494.1_g00005.1, Sme2.5_02495.1_g00012.1, Sme2.5_02498.1_g00001.1, Sme2.5_02505.1_g00005.1, Sme2.5_02507.1_g00001.1, Sme2.5_02508.1_g00002.1, Sme2.5_02508.1_g00003.1, Sme2.5_02522.1_g00003.1, Sme2.5_02530.1_g00005.1, Sme2.5_02534.1_g00008.1, Sme2.5_02535.1_g00003.1, Sme2.5_02536.1_g00010.1, Sme2.5_02537.1_g00003.1, Sme2.5_02540.1_g00005.1, Sme2.5_02541.1_g00004.1, Sme2.5_02548.1_g00002.1, Sme2.5_02578.1_g00001.1, Sme2.5_02591.1_g00002.1, Sme2.5_02616.1_g00005.1, Sme2.5_02623.1_g00007.1,
Sme2.5_02650.1_g00005.1, Sme2.5_02651.1_g00004.1, Sme2.5_02658.1_g00004.1, Sme2.5_02662.1_g00007.1, Sme2.5_02664.1_g00005.1, Sme2.5_02669.1_g00005.1, Sme2.5_02674.1_g00004.1, Sme2.5_02680.1_g00001.1, Sme2.5_02684.1_g00002.1, Sme2.5_02684.1_g00003.1, Sme2.5_02700.1_g00004.1, Sme2.5_02701.1_g00003.1, Sme2.5_02706.1_g00004.1, Sme2.5_02713.1_g00010.1, Sme2.5_02714.1_g00008.1, Sme2.5_02714.1_g00010.1, Sme2.5_02730.1_g00002.1, Sme2.5_02741.1_g00004.1, Sme2.5_02766.1_g00006.1, Sme2.5_02776.1_g00005.1, Sme2.5_02786.1_g00006.1, Sme2.5_02790.1_g00004.1, Sme2.5_02796.1_g00006.1, Sme2.5_02808.1_g00003.1, Sme2.5_02810.1_g00001.1,
Sme2.5_02817.1_g00003.1, Sme2.5_02828.1_g00002.1, Sme2.5_02831.1_g00008.1, Sme2.5_02836.1_g00006.1, Sme2.5_02842.1_g00005.1, Sme2.5_02868.1_g00004.1, Sme2.5_02874.1_g00003.1, Sme2.5_02877.1_g00007.1, Sme2.5_02877.1_g00008.1, Sme2.5_02878.1_g00005.1, Sme2.5_02898.1_g00004.1, Sme2.5_02921.1_g00006.1, Sme2.5_02921.1_g00007.1, Sme2.5_02922.1_g00009.1, Sme2.5_02926.1_g00002.1, Sme2.5_02950.1_g00005.1, Sme2.5_02956.1_g00008.1, Sme2.5_02970.1_g00002.1, Sme2.5_02980.1_g00003.1, Sme2.5_02987.1_g00003.1, Sme2.5_03011.1_g00002.1, Sme2.5_03038.1_g00002.1, Sme2.5_03041.1_g00002.1, Sme2.5_03057.1_g00006.1, Sme2.5_03070.1_g00008.1,
Sme2.5_03073.1_g00007.1, Sme2.5_03083.1_g00002.1, Sme2.5_03087.1_g00006.1, Sme2.5_03099.1_g00002.1, Sme2.5_03101.1_g00003.1, Sme2.5_03111.1_g00002.1, Sme2.5_03113.1_g00001.1, Sme2.5_03113.1_g00007.1, Sme2.5_03121.1_g00002.1, Sme2.5_03124.1_g00004.1, Sme2.5_03130.1_g00008.1, Sme2.5_03135.1_g00005.1, Sme2.5_03144.1_g00002.1, Sme2.5_03153.1_g00004.1, Sme2.5_03171.1_g00013.1, Sme2.5_03185.1_g00005.1, Sme2.5_03212.1_g00002.1, Sme2.5_03226.1_g00001.1, Sme2.5_03226.1_g00002.1, Sme2.5_03226.1_g00009.1, Sme2.5_03235.1_g00004.1, Sme2.5_03238.1_g00003.1, Sme2.5_03241.1_g00001.1, Sme2.5_03262.1_g00001.1, Sme2.5_03263.1_g00002.1,
Sme2.5_03265.1_g00002.1, Sme2.5_03273.1_g00003.1, Sme2.5_03300.1_g00002.1, Sme2.5_03300.1_g00003.1, Sme2.5_03308.1_g00004.1, Sme2.5_03308.1_g00009.1, Sme2.5_03310.1_g00004.1, Sme2.5_03310.1_g00008.1, Sme2.5_03334.1_g00002.1, Sme2.5_03348.1_g00001.1, Sme2.5_03354.1_g00006.1, Sme2.5_03359.1_g00004.1, Sme2.5_03360.1_g00001.1, Sme2.5_03367.1_g00004.1, Sme2.5_03369.1_g00004.1, Sme2.5_03393.1_g00005.1, Sme2.5_03438.1_g00008.1, Sme2.5_03450.1_g00004.1, Sme2.5_03507.1_g00006.1, Sme2.5_03528.1_g00005.1, Sme2.5_03529.1_g00002.1, Sme2.5_03529.1_g00003.1, Sme2.5_03563.1_g00007.1, Sme2.5_03571.1_g00002.1, Sme2.5_03591.1_g00005.1,
Sme2.5_03599.1_g00007.1, Sme2.5_03633.1_g00004.1, Sme2.5_03638.1_g00007.1, Sme2.5_03645.1_g00001.1, Sme2.5_03645.1_g00002.1, Sme2.5_03678.1_g00015.1, Sme2.5_03682.1_g00004.1, Sme2.5_03731.1_g00003.1, Sme2.5_03735.1_g00001.1, Sme2.5_03749.1_g00004.1, Sme2.5_03754.1_g00003.1, Sme2.5_03758.1_g00006.1, Sme2.5_03805.1_g00002.1, Sme2.5_03805.1_g00004.1, Sme2.5_03822.1_g00005.1, Sme2.5_03854.1_g00007.1, Sme2.5_03858.1_g00001.1, Sme2.5_03874.1_g00003.1, Sme2.5_03880.1_g00004.1, Sme2.5_03881.1_g00006.1, Sme2.5_03881.1_g00007.1, Sme2.5_03902.1_g00003.1, Sme2.5_03906.1_g00005.1, Sme2.5_03926.1_g00003.1, Sme2.5_03930.1_g00005.1,
Sme2.5_03946.1_g00004.1, Sme2.5_03960.1_g00001.1, Sme2.5_03962.1_g00001.1, Sme2.5_03966.1_g00004.1, Sme2.5_03972.1_g00002.1, Sme2.5_04007.1_g00003.1, Sme2.5_04007.1_g00010.1, Sme2.5_04016.1_g00003.1, Sme2.5_04017.1_g00005.1, Sme2.5_04022.1_g00001.1, Sme2.5_04033.1_g00002.1, Sme2.5_04040.1_g00001.1, Sme2.5_04059.1_g00002.1, Sme2.5_04067.1_g00003.1, Sme2.5_04067.1_g00004.1, Sme2.5_04073.1_g00004.1, Sme2.5_04094.1_g00002.1, Sme2.5_04097.1_g00002.1, Sme2.5_04099.1_g00004.1, Sme2.5_04113.1_g00005.1, Sme2.5_04128.1_g00001.1, Sme2.5_04139.1_g00004.1, Sme2.5_04141.1_g00004.1, Sme2.5_04148.1_g00002.1, Sme2.5_04190.1_g00004.1,
Sme2.5_04195.1_g00004.1, Sme2.5_04199.1_g00002.1, Sme2.5_04211.1_g00002.1, Sme2.5_04223.1_g00001.1, Sme2.5_04226.1_g00007.1, Sme2.5_04263.1_g00005.1, Sme2.5_04272.1_g00002.1, Sme2.5_04283.1_g00002.1, Sme2.5_04312.1_g00002.1, Sme2.5_04312.1_g00005.1, Sme2.5_04321.1_g00003.1, Sme2.5_04361.1_g00002.1, Sme2.5_04376.1_g00002.1, Sme2.5_04383.1_g00002.1, Sme2.5_04390.1_g00005.1, Sme2.5_04393.1_g00003.1, Sme2.5_04395.1_g00003.1, Sme2.5_04401.1_g00003.1, Sme2.5_04414.1_g00004.1, Sme2.5_04417.1_g00005.1, Sme2.5_04418.1_g00009.1, Sme2.5_04431.1_g00004.1, Sme2.5_04432.1_g00003.1, Sme2.5_04446.1_g00003.1, Sme2.5_04454.1_g00010.1,
Sme2.5_04464.1_g00002.1, Sme2.5_04475.1_g00003.1, Sme2.5_04525.1_g00008.1, Sme2.5_04575.1_g00001.1, Sme2.5_04583.1_g00002.1, Sme2.5_04590.1_g00004.1, Sme2.5_04593.1_g00005.1, Sme2.5_04599.1_g00004.1, Sme2.5_04606.1_g00003.1, Sme2.5_04606.1_g00004.1, Sme2.5_04635.1_g00002.1, Sme2.5_04648.1_g00002.1, Sme2.5_04654.1_g00001.1, Sme2.5_04668.1_g00003.1, Sme2.5_04673.1_g00002.1, Sme2.5_04677.1_g00003.1, Sme2.5_04682.1_g00004.1, Sme2.5_04718.1_g00004.1, Sme2.5_04730.1_g00003.1, Sme2.5_04733.1_g00006.1, Sme2.5_04742.1_g00007.1, Sme2.5_04745.1_g00006.1, Sme2.5_04766.1_g00002.1, Sme2.5_04767.1_g00001.1, Sme2.5_04781.1_g00004.1,
Sme2.5_04797.1_g00004.1, Sme2.5_04816.1_g00010.1, Sme2.5_04873.1_g00002.1, Sme2.5_04873.1_g00003.1, Sme2.5_04896.1_g00003.1, Sme2.5_04897.1_g00001.1, Sme2.5_04910.1_g00007.1, Sme2.5_04919.1_g00003.1, Sme2.5_04960.1_g00005.1, Sme2.5_04971.1_g00004.1, Sme2.5_04984.1_g00005.1, Sme2.5_04994.1_g00002.1, Sme2.5_05024.1_g00004.1, Sme2.5_05028.1_g00005.1, Sme2.5_05039.1_g00005.1, Sme2.5_05062.1_g00002.1, Sme2.5_05063.1_g00001.1, Sme2.5_05073.1_g00004.1, Sme2.5_05080.1_g00001.1, Sme2.5_05080.1_g00002.1, Sme2.5_05081.1_g00003.1, Sme2.5_05131.1_g00002.1, Sme2.5_05134.1_g00003.1, Sme2.5_05136.1_g00005.1, Sme2.5_05141.1_g00001.1,
Sme2.5_05148.1_g00005.1, Sme2.5_05198.1_g00002.1, Sme2.5_05224.1_g00004.1, Sme2.5_05238.1_g00005.1, Sme2.5_05244.1_g00003.1, Sme2.5_05276.1_g00004.1, Sme2.5_05283.1_g00004.1, Sme2.5_05302.1_g00001.1, Sme2.5_05323.1_g00004.1, Sme2.5_05332.1_g00009.1, Sme2.5_05339.1_g00006.1, Sme2.5_05350.1_g00006.1, Sme2.5_05372.1_g00004.1, Sme2.5_05381.1_g00003.1, Sme2.5_05392.1_g00007.1, Sme2.5_05393.1_g00003.1, Sme2.5_05397.1_g00002.1, Sme2.5_05409.1_g00002.1, Sme2.5_05417.1_g00007.1, Sme2.5_05423.1_g00003.1, Sme2.5_05439.1_g00004.1, Sme2.5_05443.1_g00003.1, Sme2.5_05443.1_g00004.1, Sme2.5_05449.1_g00004.1, Sme2.5_05461.1_g00001.1,
Sme2.5_05485.1_g00002.1, Sme2.5_05513.1_g00001.1, Sme2.5_05534.1_g00003.1, Sme2.5_05552.1_g00007.1, Sme2.5_05560.1_g00004.1, Sme2.5_05561.1_g00002.1, Sme2.5_05566.1_g00008.1, Sme2.5_05567.1_g00001.1, Sme2.5_05612.1_g00007.1, Sme2.5_05620.1_g00002.1, Sme2.5_05621.1_g00013.1, Sme2.5_05638.1_g00004.1, Sme2.5_05640.1_g00003.1, Sme2.5_05650.1_g00003.1, Sme2.5_05657.1_g00004.1, Sme2.5_05682.1_g00003.1, Sme2.5_05684.1_g00001.1, Sme2.5_05685.1_g00009.1, Sme2.5_05704.1_g00002.1, Sme2.5_05745.1_g00003.1, Sme2.5_05756.1_g00003.1, Sme2.5_05768.1_g00002.1, Sme2.5_05788.1_g00006.1, Sme2.5_05829.1_g00002.1, Sme2.5_05864.1_g00007.1,
Sme2.5_05873.1_g00001.1, Sme2.5_05876.1_g00002.1, Sme2.5_05878.1_g00003.1, Sme2.5_05893.1_g00008.1, Sme2.5_05920.1_g00002.1, Sme2.5_05921.1_g00002.1, Sme2.5_05936.1_g00003.1, Sme2.5_05989.1_g00001.1, Sme2.5_06024.1_g00003.1, Sme2.5_06027.1_g00002.1, Sme2.5_06028.1_g00003.1, Sme2.5_06032.1_g00001.1, Sme2.5_06032.1_g00003.1, Sme2.5_06050.1_g00003.1, Sme2.5_06066.1_g00004.1, Sme2.5_06067.1_g00001.1, Sme2.5_06079.1_g00005.1, Sme2.5_06094.1_g00001.1, Sme2.5_06099.1_g00006.1, Sme2.5_06127.1_g00002.1, Sme2.5_06171.1_g00004.1, Sme2.5_06184.1_g00003.1, Sme2.5_06185.1_g00001.1, Sme2.5_06190.1_g00002.1, Sme2.5_06198.1_g00004.1,
Sme2.5_06228.1_g00001.1, Sme2.5_06275.1_g00001.1, Sme2.5_06287.1_g00002.1, Sme2.5_06368.1_g00004.1, Sme2.5_06429.1_g00001.1, Sme2.5_06441.1_g00002.1, Sme2.5_06454.1_g00002.1, Sme2.5_06465.1_g00002.1, Sme2.5_06484.1_g00008.1, Sme2.5_06495.1_g00002.1, Sme2.5_06511.1_g00001.1, Sme2.5_06513.1_g00002.1, Sme2.5_06515.1_g00001.1, Sme2.5_06535.1_g00002.1, Sme2.5_06537.1_g00003.1, Sme2.5_06557.1_g00002.1, Sme2.5_06615.1_g00003.1, Sme2.5_06739.1_g00006.1, Sme2.5_06740.1_g00002.1, Sme2.5_06741.1_g00001.1, Sme2.5_06746.1_g00002.1, Sme2.5_06784.1_g00001.1, Sme2.5_06823.1_g00002.1, Sme2.5_06828.1_g00003.1, Sme2.5_06849.1_g00001.1,
Sme2.5_06849.1_g00003.1, Sme2.5_06854.1_g00003.1, Sme2.5_06893.1_g00002.1, Sme2.5_06987.1_g00002.1, Sme2.5_06988.1_g00003.1, Sme2.5_07018.1_g00011.1, Sme2.5_07022.1_g00002.1, Sme2.5_07022.1_g00003.1, Sme2.5_07034.1_g00002.1, Sme2.5_07040.1_g00001.1, Sme2.5_07064.1_g00001.1, Sme2.5_07086.1_g00001.1, Sme2.5_07095.1_g00001.1, Sme2.5_07101.1_g00001.1, Sme2.5_07109.1_g00004.1, Sme2.5_07113.1_g00004.1, Sme2.5_07122.1_g00003.1, Sme2.5_07142.1_g00002.1, Sme2.5_07143.1_g00001.1, Sme2.5_07197.1_g00001.1, Sme2.5_07198.1_g00006.1, Sme2.5_07199.1_g00002.1, Sme2.5_07207.1_g00001.1, Sme2.5_07220.1_g00001.1, Sme2.5_07233.1_g00002.1,
Sme2.5_07252.1_g00002.1, Sme2.5_07254.1_g00002.1, Sme2.5_07261.1_g00002.1, Sme2.5_07300.1_g00003.1, Sme2.5_07306.1_g00002.1, Sme2.5_07312.1_g00002.1, Sme2.5_07312.1_g00003.1, Sme2.5_07359.1_g00004.1, Sme2.5_07385.1_g00005.1, Sme2.5_07399.1_g00005.1, Sme2.5_07402.1_g00002.1, Sme2.5_07413.1_g00001.1, Sme2.5_07428.1_g00003.1, Sme2.5_07450.1_g00003.1, Sme2.5_07450.1_g00004.1, Sme2.5_07516.1_g00004.1, Sme2.5_07532.1_g00001.1, Sme2.5_07543.1_g00005.1, Sme2.5_07545.1_g00002.1, Sme2.5_07545.1_g00003.1, Sme2.5_07552.1_g00003.1, Sme2.5_07552.1_g00004.1, Sme2.5_07575.1_g00002.1, Sme2.5_07595.1_g00003.1, Sme2.5_07599.1_g00006.1,
Sme2.5_07602.1_g00001.1, Sme2.5_07622.1_g00002.1, Sme2.5_07647.1_g00003.1, Sme2.5_07648.1_g00002.1, Sme2.5_07699.1_g00001.1, Sme2.5_07732.1_g00001.1, Sme2.5_07764.1_g00001.1, Sme2.5_07771.1_g00003.1, Sme2.5_07838.1_g00003.1, Sme2.5_07863.1_g00003.1, Sme2.5_07866.1_g00001.1, Sme2.5_07873.1_g00001.1, Sme2.5_07887.1_g00002.1, Sme2.5_07887.1_g00003.1, Sme2.5_07893.1_g00001.1, Sme2.5_07916.1_g00005.1, Sme2.5_07926.1_g00002.1, Sme2.5_07926.1_g00003.1, Sme2.5_07941.1_g00006.1, Sme2.5_07971.1_g00004.1, Sme2.5_07972.1_g00003.1, Sme2.5_08028.1_g00001.1, Sme2.5_08039.1_g00001.1, Sme2.5_08048.1_g00001.1, Sme2.5_08055.1_g00001.1,
Sme2.5_08065.1_g00001.1, Sme2.5_08187.1_g00004.1, Sme2.5_08252.1_g00002.1, Sme2.5_08266.1_g00001.1, Sme2.5_08303.1_g00001.1, Sme2.5_08306.1_g00001.1, Sme2.5_08308.1_g00004.1, Sme2.5_08309.1_g00001.1, Sme2.5_08322.1_g00001.1, Sme2.5_08337.1_g00001.1, Sme2.5_08338.1_g00003.1, Sme2.5_08390.1_g00001.1, Sme2.5_08396.1_g00001.1, Sme2.5_08412.1_g00001.1, Sme2.5_08417.1_g00001.1, Sme2.5_08450.1_g00001.1, Sme2.5_08486.1_g00003.1, Sme2.5_08504.1_g00002.1, Sme2.5_08512.1_g00002.1, Sme2.5_08514.1_g00001.1, Sme2.5_08526.1_g00001.1, Sme2.5_08552.1_g00001.1, Sme2.5_08553.1_g00002.1, Sme2.5_08558.1_g00002.1, Sme2.5_08583.1_g00001.1,
Sme2.5_08591.1_g00001.1, Sme2.5_08647.1_g00001.1, Sme2.5_08719.1_g00002.1, Sme2.5_08736.1_g00001.1, Sme2.5_08755.1_g00001.1, Sme2.5_08772.1_g00003.1, Sme2.5_08803.1_g00001.1, Sme2.5_08803.1_g00002.1, Sme2.5_08812.1_g00001.1, Sme2.5_08814.1_g00003.1, Sme2.5_08814.1_g00004.1, Sme2.5_08824.1_g00003.1, Sme2.5_08841.1_g00001.1, Sme2.5_08850.1_g00001.1, Sme2.5_08873.1_g00001.1, Sme2.5_08915.1_g00001.1, Sme2.5_08915.1_g00002.1, Sme2.5_08944.1_g00002.1, Sme2.5_08964.1_g00004.1, Sme2.5_08978.1_g00001.1, Sme2.5_09030.1_g00002.1, Sme2.5_09032.1_g00001.1, Sme2.5_09040.1_g00002.1, Sme2.5_09087.1_g00001.1, Sme2.5_09089.1_g00002.1,
Sme2.5_09099.1_g00001.1, Sme2.5_09141.1_g00003.1, Sme2.5_09202.1_g00003.1, Sme2.5_09251.1_g00001.1, Sme2.5_09280.1_g00001.1, Sme2.5_09313.1_g00004.1, Sme2.5_09321.1_g00003.1, Sme2.5_09327.1_g00001.1, Sme2.5_09356.1_g00003.1, Sme2.5_09363.1_g00002.1, Sme2.5_09364.1_g00003.1, Sme2.5_09383.1_g00001.1, Sme2.5_09389.1_g00003.1, Sme2.5_09449.1_g00005.1, Sme2.5_09456.1_g00002.1, Sme2.5_09468.1_g00002.1, Sme2.5_09493.1_g00001.1, Sme2.5_09555.1_g00005.1, Sme2.5_09587.1_g00001.1, Sme2.5_09600.1_g00005.1, Sme2.5_09678.1_g00001.1, Sme2.5_09695.1_g00001.1, Sme2.5_09697.1_g00001.1, Sme2.5_09722.1_g00001.1, Sme2.5_09737.1_g00002.1,
Sme2.5_09750.1_g00002.1, Sme2.5_09771.1_g00001.1, Sme2.5_09794.1_g00002.1, Sme2.5_09795.1_g00001.1, Sme2.5_09800.1_g00003.1, Sme2.5_09834.1_g00002.1, Sme2.5_09846.1_g00001.1, Sme2.5_09846.1_g00002.1, Sme2.5_09864.1_g00001.1, Sme2.5_09872.1_g00002.1, Sme2.5_09921.1_g00003.1, Sme2.5_09926.1_g00001.1, Sme2.5_09942.1_g00002.1, Sme2.5_09968.1_g00004.1, Sme2.5_09973.1_g00002.1, Sme2.5_10017.1_g00003.1, Sme2.5_10051.1_g00001.1, Sme2.5_10085.1_g00007.1, Sme2.5_10122.1_g00004.1, Sme2.5_10149.1_g00001.1, Sme2.5_10189.1_g00004.1, Sme2.5_10236.1_g00004.1, Sme2.5_10243.1_g00001.1, Sme2.5_10250.1_g00004.1, Sme2.5_10274.1_g00001.1,
Sme2.5_10276.1_g00001.1, Sme2.5_10320.1_g00002.1, Sme2.5_10364.1_g00001.1, Sme2.5_10371.1_g00002.1, Sme2.5_10384.1_g00002.1, Sme2.5_10418.1_g00001.1, Sme2.5_10450.1_g00001.1, Sme2.5_10462.1_g00001.1, Sme2.5_10514.1_g00002.1, Sme2.5_10581.1_g00002.1, Sme2.5_10604.1_g00002.1, Sme2.5_10609.1_g00002.1, Sme2.5_10640.1_g00001.1, Sme2.5_10712.1_g00002.1, Sme2.5_10745.1_g00002.1, Sme2.5_10775.1_g00001.1, Sme2.5_10835.1_g00001.1, Sme2.5_10854.1_g00003.1, Sme2.5_10878.1_g00003.1, Sme2.5_10896.1_g00001.1, Sme2.5_10896.1_g00002.1, Sme2.5_10921.1_g00001.1, Sme2.5_10946.1_g00001.1, Sme2.5_10959.1_g00001.1, Sme2.5_10979.1_g00003.1,
Sme2.5_11006.1_g00002.1, Sme2.5_11027.1_g00002.1, Sme2.5_11079.1_g00004.1, Sme2.5_11133.1_g00001.1, Sme2.5_11170.1_g00001.1, Sme2.5_11354.1_g00001.1, Sme2.5_11370.1_g00002.1, Sme2.5_11376.1_g00001.1, Sme2.5_11391.1_g00001.1, Sme2.5_11483.1_g00004.1, Sme2.5_11487.1_g00001.1, Sme2.5_11487.1_g00002.1, Sme2.5_11499.1_g00002.1, Sme2.5_11561.1_g00002.1, Sme2.5_11632.1_g00001.1, Sme2.5_11875.1_g00003.1, Sme2.5_11890.1_g00001.1, Sme2.5_11943.1_g00002.1, Sme2.5_11943.1_g00003.1, Sme2.5_12023.1_g00002.1, Sme2.5_12066.1_g00001.1, Sme2.5_12070.1_g00006.1, Sme2.5_12164.1_g00002.1, Sme2.5_12176.1_g00001.1, Sme2.5_12176.1_g00002.1,
Sme2.5_12203.1_g00001.1, Sme2.5_12225.1_g00001.1, Sme2.5_12225.1_g00002.1, Sme2.5_12227.1_g00001.1, Sme2.5_12255.1_g00002.1, Sme2.5_12290.1_g00001.1, Sme2.5_12438.1_g00001.1, Sme2.5_12449.1_g00002.1, Sme2.5_12531.1_g00002.1, Sme2.5_12638.1_g00003.1, Sme2.5_12644.1_g00001.1, Sme2.5_12680.1_g00001.1, Sme2.5_12682.1_g00002.1, Sme2.5_12697.1_g00001.1, Sme2.5_12813.1_g00001.1, Sme2.5_12882.1_g00004.1, Sme2.5_12903.1_g00002.1, Sme2.5_13024.1_g00001.1, Sme2.5_13073.1_g00001.1, Sme2.5_13108.1_g00002.1, Sme2.5_13126.1_g00001.1, Sme2.5_13126.1_g00003.1, Sme2.5_13126.1_g00005.1, Sme2.5_13299.1_g00002.1, Sme2.5_13384.1_g00001.1,
Sme2.5_13392.1_g00001.1, Sme2.5_13392.1_g00002.1, Sme2.5_13470.1_g00002.1, Sme2.5_13474.1_g00002.1, Sme2.5_13539.1_g00002.1, Sme2.5_13628.1_g00001.1, Sme2.5_13638.1_g00001.1, Sme2.5_13640.1_g00002.1, Sme2.5_13696.1_g00001.1, Sme2.5_13744.1_g00001.1, Sme2.5_13754.1_g00001.1, Sme2.5_13786.1_g00001.1, Sme2.5_13795.1_g00001.1, Sme2.5_13865.1_g00003.1, Sme2.5_13963.1_g00001.1, Sme2.5_14068.1_g00001.1, Sme2.5_14094.1_g00001.1, Sme2.5_14095.1_g00003.1, Sme2.5_14215.1_g00001.1, Sme2.5_14266.1_g00001.1, Sme2.5_14327.1_g00002.1, Sme2.5_14345.1_g00002.1, Sme2.5_14451.1_g00001.1, Sme2.5_14551.1_g00001.1, Sme2.5_14551.1_g00002.1,
Sme2.5_14652.1_g00002.1, Sme2.5_14656.1_g00002.1, Sme2.5_14676.1_g00003.1, Sme2.5_14742.1_g00002.1, Sme2.5_14748.1_g00002.1, Sme2.5_14806.1_g00004.1, Sme2.5_15010.1_g00001.1, Sme2.5_15043.1_g00001.1, Sme2.5_15117.1_g00001.1, Sme2.5_15477.1_g00001.1, Sme2.5_15551.1_g00001.1, Sme2.5_15627.1_g00001.1, Sme2.5_15713.1_g00001.1, Sme2.5_15788.1_g00001.1, Sme2.5_15869.1_g00002.1, Sme2.5_15927.1_g00002.1, Sme2.5_16236.1_g00001.1, Sme2.5_16491.1_g00001.1, Sme2.5_16491.1_g00002.1, Sme2.5_16500.1_g00001.1, Sme2.5_16520.1_g00001.1, Sme2.5_16680.1_g00001.1, Sme2.5_16730.1_g00001.1, Sme2.5_16813.1_g00002.1, Sme2.5_16815.1_g00001.1,
Sme2.5_16823.1_g00001.1, Sme2.5_17023.1_g00002.1, Sme2.5_17192.1_g00002.1, Sme2.5_17282.1_g00002.1, Sme2.5_17358.1_g00001.1, Sme2.5_17469.1_g00002.1, Sme2.5_17472.1_g00001.1, Sme2.5_17634.1_g00001.1, Sme2.5_17661.1_g00001.1, Sme2.5_17779.1_g00001.1, Sme2.5_17845.1_g00001.1, Sme2.5_17873.1_g00001.1, Sme2.5_17951.1_g00001.1, Sme2.5_18268.1_g00001.1, Sme2.5_18321.1_g00001.1, Sme2.5_18329.1_g00001.1, Sme2.5_18413.1_g00001.1, Sme2.5_18927.1_g00001.1, Sme2.5_19293.1_g00001.1, Sme2.5_19638.1_g00001.1, Sme2.5_19810.1_g00001.1, Sme2.5_20045.1_g00001.1, Sme2.5_20497.1_g00002.1, Sme2.5_20506.1_g00001.1, Sme2.5_20614.1_g00001.1,
Sme2.5_20631.1_g00001.1, Sme2.5_20716.1_g00001.1, Sme2.5_20895.1_g00001.1, Sme2.5_21715.1_g00001.1, Sme2.5_22130.1_g00001.1, Sme2.5_22188.1_g00001.1, Sme2.5_22373.1_g00001.1, Sme2.5_23145.1_g00001.1, Sme2.5_23252.1_g00001.1, Sme2.5_23478.1_g00002.1, Sme2.5_23890.1_g00001.1, Sme2.5_24344.1_g00001.1, Sme2.5_24680.1_g00001.1, Sme2.5_24927.1_g00001.1, Sme2.5_25108.1_g00001.1, Sme2.5_25292.1_g00001.1, Sme2.5_25306.1_g00001.1, Sme2.5_25669.1_g00001.1, Sme2.5_25737.1_g00001.1, Sme2.5_27007.1_g00001.1, Sme2.5_27987.1_g00001.1, Sme2.5_28647.1_g00001.1, Sme2.5_28681.1_g00001.1, Sme2.5_29676.1_g00001.1, Sme2.5_30403.1_g00001.1,
Sme2.5_31758.1_g00001.1
